Pathway: Polyketide sugar unit biosynthesis - Bacillus velezensis YAU B9601-Y2
KEGG pathway bya00523
Organism: Bacillus velezensis YAU B9601-Y2 (Prokaryotes > Bacteria > Bacilli > Bacillus)
Projected from a reference pathway through KEGG orthologs, so not all of it need apply to this organism.
Class: Metabolism > Metabolism of terpenoids and polyketides

dTDP-L-Rha biosynthesis, Glc-1P => dTDP-L-Rha (module M00793, complete in this genome)
1. D-Glucose 1-phosphate => dTDP-glucose. dTTP + D-Glucose 1-phosphate <=> Diphosphate + dTDP-glucose (R02328, EC 2.7.7.24). Catalysed by glucose-1-phosphate thymidylyltransferase: spsI (BANAU_3690).
2. dTDP-glucose => dTDP-4-oxo-6-deoxy-D-glucose. dTDP-glucose <=> dTDP-4-oxo-6-deoxy-D-glucose + H2O (R06513, EC 4.2.1.46). Catalysed by dTDP-glucose 4,6-dehydratase: spsJ (BANAU_3689).
3. dTDP-4-oxo-6-deoxy-D-glucose <=> dTDP-4-dehydro-beta-L-rhamnose (R06514, EC 5.1.3.13). Catalysed by dTDP-4-dehydrorhamnose 3,5-epimerase: spsL (BANAU_3687).
4. dTDP-4-dehydro-beta-L-rhamnose => dTDP-L-rhamnose. dTDP-L-rhamnose + NADP+ <=> dTDP-4-dehydro-beta-L-rhamnose + NADPH + H+ (R02777, EC 1.1.1.133). Catalysed by dTDP-4-dehydrorhamnose reductase: spsK (BANAU_3688).

Modules complete in this genome
* dTDP-L-Rha biosynthesis, Glc-1P => dTDP-L-Rha (M00793)
